A KEGG organism pathway
Organism: Cricetulus griseus (Chinese hamster) (Eukaryotes > Animals > Mammals > Rodents)
Projected from a reference pathway through KEGG orthologs, so not all of it need apply to this organism.

Interactions and regulation (reference wiring, genes placed by orthology):
- Key: -> activation, -| inhibition, => induced expression, =| repressed expression, --- binding, -+- dissociation, ..> indirect effect, -/- lost interaction, ... state change.
- Ptch1 -| Smo
- Smurf1/Smurf2 -> Ptch1
- Stk36 -| Sufu
- Grk4/Grk5/Grk6 -> Smo (phosphorylation)
- Prkacb/Prkaca -> Smo (phosphorylation)
- Csnk1a1 group (Csnk1a1, Csnk1g2, Csnk1g3, Csnk1g1, 113832236 [CSNK1G], 113832237 [CSNK1G], 113838165 [CSNK1G], 113838166 [CSNK1G], 100766643 [CSNK1E]) -> Smo (phosphorylation)

Genes:
- Gsk3b (100760865): glycogen synthase kinase-3 beta isoform X7 [K03083; EC 2.7.11.26]
- Skp1 (100757677): S-phase kinase-associated protein 1 [K03094]
- Cul1 (100757763): cullin-1 [K03347]
- Btrc (100750426): F-box/WD repeat-containing protein 1A isoform X1 [K03362]
- 100753568: F-box/WD repeat-containing protein 11 isoform X2 [K03362]
- Fbxw11 (100772242): F-box/WD repeat-containing protein 11 isoform X3 [K03362]
- Rbx1 (100762556): E3 ubiquitin-protein ligase RBX1 [K03868; EC 2.3.2.32]
- Cul3 (100760346): cullin-3 isoform X3 [K03869]
- Prkacb (100767097): cAMP-dependent protein kinase catalytic subunit beta isoform X2 [K04345; EC 2.7.11.11]
- Prkaca (100768997): cAMP-dependent protein kinase catalytic subunit alpha isoform X2 [K04345; EC 2.7.11.11]
- Bmp4 (100754303): bone morphogenetic protein 4 [K04662]
- Smurf1 (100765164): E3 ubiquitin-protein ligase SMURF1 isoform X2 [K04678; EC 2.3.2.26]
- Smurf2 (100773704): E3 ubiquitin-protein ligase SMURF2 isoform X1 [K04678; EC 2.3.2.26]
- Ptch1 (100763926): protein patched homolog 1 isoform X3 [K06225]
- Smo (100762005): smoothened homolog isoform X2 [K06226]
- Stk36 (100771030): serine/threonine-protein kinase 36 [K06228; EC 2.7.11.1]
- Sufu (100753058): suppressor of fused homolog isoform X4 [K06229]
- Grk4 (100767022): G protein-coupled receptor kinase 4 isoform X2 [K08291; EC 2.7.11.16]
- Grk5 (100771151): G protein-coupled receptor kinase 5 isoform X3 [K08291; EC 2.7.11.16]
- Grk6 (103161260): G protein-coupled receptor kinase 6 isoform X4 [K08291; EC 2.7.11.16]
- Csnk1a1 (100758298): casein kinase I isoform X6 [K08957; EC 2.7.11.1]
- Csnk1g2 (100758847): casein kinase I isoform X3 [K08958; EC 2.7.11.1]
- Csnk1g3 (100773714): casein kinase I isoform X1 [K08958; EC 2.7.11.1]
- Csnk1g1 (100774663): casein kinase I isoform X1 [K08958; EC 2.7.11.1]
- 113832236: casein kinase I-like [K08958; EC 2.7.11.1]
- 113832237: LOW QUALITY PROTEIN: casein kinase I-like [K08958; EC 2.7.11.1]
- 113838165: LOW QUALITY PROTEIN: casein kinase I-like isoform X2 [K08958; EC 2.7.11.1]
- 113838166: casein kinase I-like [K08958; EC 2.7.11.1]
- 100766643: casein kinase I isoform X4 [K08960; EC 2.7.11.1]
- En2 (100773986): homeobox protein engrailed-2 isoform X2 [K09319]
- 113835939: LOW QUALITY PROTEIN: homeobox protein engrailed-1-like [K09319]
- Hhat (100761049): protein-cysteine N-palmitoyltransferase HHAT [K24678; EC 2.3.1.-]
- Disp1 (100772392): protein dispatched homolog 1 isoform X2 [K24680]

Name of this pathway: Hedgehog signaling pathway - fly - Cricetulus griseus (Chinese hamster)
KEGG pathway cge04341
Class: Environmental Information Processing > Signal transduction

Hedgehog (Hh) signaling plays essential roles in embryonic development and adult tissue homeostasis. It is first elucidated by genetic studies in Drosophila and the core of the Hh signaling pathway is conserved in evolution. The Hh signaling components include an important complex composed of Cos2, Fu, SuFu and Ci. In the absence of Hh, Ptc inhibits Smo and the complex promotes the formation of the Ci's repressor form CiR. In the presentation of Hh, binding Hh to Ptc relieves Smo repression, which results in Ci's activation and then the increased transcription of Hh target genes in the nucleus.
